Organism: Raoultibacter timonensis CE91-St30, genome GCF_022845715.1 (Actinomycetota); 11 of 11 orthologous groups of one pathway present.

- PrsA, Phosphoribosylpyrophosphate synthetase (COG0462; EC 2.7.6.1): MWL89_RS03820 (WP_102378928.1, 323 aa)
  D-ribose 5-phosphate + ATP = 5-phospho-alpha-D-ribose 1-diphosphate + AMP + H(+)
- HisG, ATP phosphoribosyltransferase (COG0040; EC 2.4.2.17): MWL89_RS05830 (WP_244412087.1, 564 aa)
  1-(5-phospho-beta-D-ribosyl)-ATP + diphosphate = 5-phospho-alpha-D-ribose 1-diphosphate + ATP
- HisI2, Phosphoribosyl-ATP pyrophosphohydrolase (COG0140; EC 3.6.1.31): MWL89_RS04555 (WP_102378796.1, 164 aa)
  1-(5-phospho-beta-D-ribosyl)-ATP + H2O = 1-(5-phospho-beta-D-ribosyl)-5'-AMP + diphosphate + H(+)
- HisI1, Phosphoribosyl-AMP cyclohydrolase (COG0139; EC 3.5.4.19): MWL89_RS05865 (WP_244412098.1, 104 aa)
  1-(5-phospho-beta-D-ribosyl)-5'-AMP + H2O = 1-(5-phospho-beta-D-ribosyl)-5-[(5-phospho-beta-D-ribosylamino)methylideneamino]imidazole-4-carboxamide
- HisA, Phosphoribosylformimino-5-aminoimidazole carboxamide ribonucleotide (ProFAR) isomerase (COG0106; EC 5.3.1.16): MWL89_RS05855 (WP_244412095.1, 296 aa)
  1-(5-phospho-beta-D-ribosyl)-5-[(5-phospho-beta-D-ribosylamino)methylideneamino]imidazole-4-carboxamide = 5-[(5-phospho-1-deoxy-D-ribulos-1-ylimino)methylamino]-1-(5-phospho-beta-D-ribosyl)imidazole-4-carboxamide
- HisF, Imidazole glycerol-phosphate, synthase subunit (COG0107; EC 4.3.2.10): MWL89_RS05860 (WP_244412097.1, 254 aa)
  5-[(5-phospho-1-deoxy-D-ribulos-1-ylimino)methylamino]-1-(5-phospho-beta-D-ribosyl)imidazole-4-carboxamide + L-glutamine = D-erythro-1-(imidazol-4-yl)glycerol 3-phosphate + 5-amino-1-(5-phospho-beta-D-ribosyl)imidazole-4-carboxamide + L-glutamate + H(+)
- HisH, Imidazole glycerol-phosphate synthase, glutamine amidotransferase subunit (COG0118; EC 4.3.2.10): MWL89_RS05850 (WP_244412094.1, 226 aa)
  5-[(5-phospho-1-deoxy-D-ribulos-1-ylimino)methylamino]-1-(5-phospho-beta-D-ribosyl)imidazole-4-carboxamide + L-glutamine = D-erythro-1-(imidazol-4-yl)glycerol 3-phosphate + 5-amino-1-(5-phospho-beta-D-ribosyl)imidazole-4-carboxamide + L-glutamate + H(+)
- HisB2, Imidazole glycerol-phosphate dehydratase (COG0131; EC 4.2.1.19): MWL89_RS05845 (WP_244412092.1, 197 aa)
  D-erythro-1-(imidazol-4-yl)glycerol 3-phosphate = 3-(imidazol-4-yl)-2-oxopropyl phosphate + H2O
- HisB1/GmhB, Histidinol phosphatase, HAD superfamily (COG0241; EC 3.1.3.15): MWL89_RS06470 (WP_244412247.1, 379 aa)
  L-histidinol phosphate + H2O = L-histidinol + phosphate
- HIS2, Histidinol phosphatase, PHP family (COG1387; EC 3.1.3.15): MWL89_RS07575 (WP_244412499.1, 269 aa)
  L-histidinol phosphate + H2O = L-histidinol + phosphate
- HisD, Histidinol dehydrogenase (COG0141; EC 1.1.1.23): MWL89_RS05835 (WP_244412089.1, 440 aa)
  L-histidinol + 2 NAD(+) + H2O = L-histidine + 2 NADH + 3 H(+)

Pathway or system: Histidine biosynthesis.
